(R)-pantothenate biosynthesis in Kaustia mangrovi

Class: Cofactor biosynthesis. Proteins placed by automatic annotation (unreviewed entries).

Sub-pathway: (R)-pantoate from 3-methyl-2-oxobutanoate
Step 1 of 2: 3-methyl-2-oxobutanoate hydroxymethyltransferase (EC 2.1.2.11). Genes: panB (HW532_19385, A0A7S8C763)
  (6R)-5,10-methylene-5,6,7,8-tetrahydrofolate + 3-methyl-2-oxobutanoate + H2O = 2-dehydropantoate + (6S)-5,6,7,8-tetrahydrofolate [RHEA:11824]
Step 2 of 2: 2-dehydropantoate 2-reductase (EC 1.1.1.169). Genes: HW532_12900 (A0A7S8HCJ4)
  (R)-pantoate + NADP(+) = 2-dehydropantoate + NADPH + H(+) [RHEA:16233]
